Pathway: Aminoacyl-tRNA biosynthesis - Chaetura pelagica (chimney swift)
KEGG pathway cpea00970
Organism: Chaetura pelagica (chimney swift) (Eukaryotes > Animals > Birds > other Neoaves)
Derived from the reference map by orthology, which does not show that the pathway is active here.
Class: Genetic Information Processing > Translation

[Reactions]
L-Tyrosine => L-Tyrosyl-tRNA(Tyr). ATP + L-Tyrosine + tRNA(Tyr) <=> AMP + Diphosphate + L-Tyrosyl-tRNA(Tyr) (R02918, EC 6.1.1.1). Catalysed by tyrosyl-tRNA synthetase: YARS1 (104391349), YARS2 (104398155).
L-Alanine => L-Alanyl-tRNA. ATP + L-Alanine + tRNA(Ala) <=> AMP + Diphosphate + L-Alanyl-tRNA (R03038, EC 6.1.1.7). Catalysed by alanyl-tRNA synthetase: AARS2 (104396344), AARS1 (104391712).
L-Arginine => L-Arginyl-tRNA(Arg). ATP + L-Arginine + tRNA(Arg) <=> AMP + Diphosphate + L-Arginyl-tRNA(Arg) (R03646, EC 6.1.1.19). Catalysed by arginyl-tRNA synthetase: RARS1 (104392620).
L-Asparagine => L-Asparaginyl-tRNA(Asn). ATP + L-Asparagine + tRNA(Asn) <=> AMP + Diphosphate + L-Asparaginyl-tRNA(Asn) (R03648, EC 6.1.1.22). Catalysed by asparaginyl-tRNA synthetase: NARS1 (104394105), NARS2 (104392512).
L-Asparaginyl-tRNA(Asn) => L-Aspartyl-tRNA(Asn). L-Asparaginyl-tRNA(Asn) + L-Glutamate + Orthophosphate + ADP <=> L-Aspartyl-tRNA(Asn) + L-Glutamine + ATP + H2O (R04212, EC 6.3.5.6). Catalysed by aspartyl-tRNA(Asn)/glutamyl-tRNA(Gln) amidotransferase subunit A: QRSL1 (104394294); aspartyl-tRNA(Asn)/glutamyl-tRNA(Gln) amidotransferase subunit B: GATB (104387261); aspartyl-tRNA(Asn)/glutamyl-tRNA(Gln) amidotransferase subunit C: GATC (104395184).
L-Cysteine => L-Cysteinyl-tRNA(Cys). ATP + L-Cysteine + tRNA(Cys) <=> AMP + Diphosphate + L-Cysteinyl-tRNA(Cys) (R03650, EC 6.1.1.16). Catalysed by cysteinyl-tRNA synthetase: CARS2 (104389026), CARS1 (104394319).
L-Glutamine => Glutaminyl-tRNA. ATP + L-Glutamine + tRNA(Gln) <=> AMP + Diphosphate + Glutaminyl-tRNA (R03652, EC 6.1.1.18). Catalysed by glutaminyl-tRNA synthetase: QARS1 (104388196).
Glutaminyl-tRNA => L-Glutamyl-tRNA(Gln). Glutaminyl-tRNA + L-Glutamate + Orthophosphate + ADP <=> L-Glutamyl-tRNA(Gln) + L-Glutamine + ATP + H2O (R03905, EC 6.3.5.7). Catalysed by aspartyl-tRNA(Asn)/glutamyl-tRNA(Gln) amidotransferase subunit A: QRSL1; aspartyl-tRNA(Asn)/glutamyl-tRNA(Gln) amidotransferase subunit B: GATB; aspartyl-tRNA(Asn)/glutamyl-tRNA(Gln) amidotransferase subunit C: GATC.
Glycine => Glycyl-tRNA(Gly). ATP + Glycine + tRNA(Gly) <=> AMP + Diphosphate + Glycyl-tRNA(Gly) (R03654, EC 6.1.1.14). Catalysed by glycyl-tRNA synthetase: GARS1 (104388468).
L-Histidine => L-Histidyl-tRNA(His). ATP + L-Histidine + tRNA(His) <=> AMP + Diphosphate + L-Histidyl-tRNA(His) (R03655, EC 6.1.1.21). Catalysed by histidyl-tRNA synthetase: 104398234, HARS1 (104398235).
L-Isoleucine => L-Isoleucyl-tRNA(Ile). ATP + L-Isoleucine + tRNA(Ile) <=> AMP + Diphosphate + L-Isoleucyl-tRNA(Ile) (R03656, EC 6.1.1.5). Catalysed by isoleucyl-tRNA synthetase: IARS2 (104386229), IARS1 (104388191).
L-Leucine => L-Leucyl-tRNA. ATP + L-Leucine + tRNA(Leu) <=> AMP + Diphosphate + L-Leucyl-tRNA (R03657, EC 6.1.1.4). Catalysed by leucyl-tRNA synthetase: LARS2 (104385622), LARS1 (104391900).
L-Lysine => L-Lysyl-tRNA. ATP + L-Lysine + tRNA(Lys) <=> AMP + Diphosphate + L-Lysyl-tRNA (R03658, EC 6.1.1.6). Catalysed by lysyl-tRNA synthetase, class II: KARS1 (104385224).
L-Methionine => L-Methionyl-tRNA. ATP + L-Methionine + tRNA(Met) <=> AMP + Diphosphate + L-Methionyl-tRNA (R03659, EC 6.1.1.10). Catalysed by methionyl-tRNA synthetase: MARS2 (104393943), MARS1 (104388941).
L-Methionyl-tRNA + 10-Formyltetrahydrofolate <=> Tetrahydrofolate + N-Formylmethionyl-tRNA (R03940, EC 2.1.2.9). Catalysed by methionyl-tRNA formyltransferase: MTFMT (104386690).
L-Phenylalanine => L-Phenylalanyl-tRNA(Phe). ATP + L-Phenylalanine + tRNA(Phe) <=> AMP + Diphosphate + L-Phenylalanyl-tRNA(Phe) (R03660, EC 6.1.1.20). Catalysed by phenylalanyl-tRNA synthetase alpha chain: FARS2 (104391595); phenylalanyl-tRNA synthetase beta chain: FARSB (104392271).
L-Proline => L-Prolyl-tRNA(Pro). ATP + L-Proline + tRNA(Pro) <=> AMP + Diphosphate + L-Prolyl-tRNA(Pro) (R03661, EC 6.1.1.15). Catalysed by bifunctional glutamyl/prolyl-tRNA synthetase: EPRS1 (104386190).
L-Serine => L-Seryl-tRNA(Ser). ATP + L-Serine + tRNA(Ser) <=> AMP + Diphosphate + L-Seryl-tRNA(Ser) (R03662, EC 6.1.1.11). Catalysed by seryl-tRNA synthetase: SARS1 (104391563).
L-Threonine => L-Threonyl-tRNA(Thr). ATP + L-Threonine + tRNA(Thr) <=> AMP + Diphosphate + L-Threonyl-tRNA(Thr) (R03663, EC 6.1.1.3). Catalysed by threonyl-tRNA synthetase: 104385990, TARS1 (104398636).
L-Tryptophan => L-Tryptophanyl-tRNA(Trp). ATP + L-Tryptophan + tRNA(Trp) <=> AMP + Diphosphate + L-Tryptophanyl-tRNA(Trp) (R03664, EC 6.1.1.2). Catalysed by tryptophanyl-tRNA synthetase: WARS1 (104389061), WARS2 (104384977).
L-Aspartate => L-Aspartyl-tRNA(Asp). tRNA(Asp) + L-Aspartate + ATP <=> L-Aspartyl-tRNA(Asp) + Diphosphate + AMP (R05577, EC 6.1.1.12). Catalysed by aspartyl-tRNA synthetase: DARS2 (104386120); aspartyl-tRNA synthetase: DARS1 (104391142).
L-Glutamate => L-Glutamyl-tRNA(Glu). tRNA(Glu) + L-Glutamate + ATP <=> L-Glutamyl-tRNA(Glu) + Diphosphate + AMP (R05578, EC 6.1.1.17). Catalysed by glutamyl-tRNA synthetase: EARS2 (104393123); bifunctional glutamyl/prolyl-tRNA synthetase: EPRS1.
L-Serine => L-Seryl-tRNA(Sec). ATP + L-Serine + tRNA(Sec) <=> AMP + Diphosphate + L-Seryl-tRNA(Sec) (R08218, EC 6.1.1.11). Catalysed by seryl-tRNA synthetase: SARS1.
L-Seryl-tRNA(Sec) => O-Phosphoseryl-tRNA(Sec). L-Seryl-tRNA(Sec) + ATP <=> O-Phosphoseryl-tRNA(Sec) + ADP (R08223, EC 2.7.1.164). Catalysed by O-phosphoseryl-tRNA(Sec) kinase: PSTK (104389135).
O-Phosphoseryl-tRNA(Sec) => L-Selenocysteinyl-tRNA(Sec). O-Phosphoseryl-tRNA(Sec) + Selenophosphoric acid + H2O <=> L-Selenocysteinyl-tRNA(Sec) + 2 Orthophosphate (R08224, EC 2.9.1.2). Catalysed by O-phospho-L-seryl-tRNASec:L-selenocysteinyl-tRNA synthase: SEPSECS (104397353).
